Organism: Robinsoniella peoriensis. Proteins placed by automatic annotation (unreviewed entries).

Member: tRNA-guanosine(34) preQ1 transglycosylase (EC 2.4.2.29). Genes: tgt (DSM106044_03853, A0A4U8Q3C1)
  7-aminomethyl-7-carbaguanine + guanosine(34) in tRNA = 7-aminomethyl-7-carbaguanosine(34) in tRNA + guanine [RHEA:24104]
Member: S-adenosylmethionine:tRNA ribosyltransferase-isomerase (EC 2.4.99.17). Genes: queA (DSM106044_02323, A0A4U8QGY0)
  7-aminomethyl-7-carbaguanosine(34) in tRNA + S-adenosyl-L-methionine = epoxyqueuosine(34) in tRNA + adenine + L-methionine + 2 H(+) [RHEA:32155]
Member: epoxyqueuosine reductase (EC 1.17.99.6). Genes: queH (DSM106044_02537, A0A4U8Q6R5)
  epoxyqueuosine(34) in tRNA + AH2 = queuosine(34) in tRNA + A + H2O [RHEA:32159]

Pathway: tRNA-queuosine biosynthesis (trna modification) in Robinsoniella peoriensis.
